DLL4
Organism: Canis lupus familiaris

Receptors in cell-cell communication lists:
NOTCH1: listed by ConnectomeDB2025; inferred from the human pair; PMID 11739188, 16219802, 30289388, 32820046
NOTCH2: listed by ConnectomeDB2025; inferred from the human pair; PMID 30289388, 32820046
NOTCH3: listed by ConnectomeDB2025; inferred from the human pair; PMID 18182388
NOTCH4: listed by ConnectomeDB2025; inferred from the human pair; PMID 12814948, 16219802